Non-phosphorylated Entner-Doudoroff pathway in Pluralibacter gergoviae FB2

Genome GCF_000757785.1 (Gammaproteobacteria); 10 of 11 orthologous groups present.

- Gdh, Glucose 1-dehydrogenase (COG1063; EC 1.1.1.47): LG71_RS03195 (WP_043081245.1, 340 aa), LG71_RS16125 (WP_043083872.1, 339 aa), LG71_RS16590 (WP_043083996.1, 391 aa)
- Gld, Glucose 1-dehydrogenase (COG2303; EC 1.1.5.9): LG71_RS13350 (WP_043083106.1, 537 aa), LG71_RS13635 (WP_043083186.1, 550 aa), LG71_RS14590 (WP_043083456.1, 594 aa), LG71_RS15845 (WP_043083794.1, 528 aa), LG71_RS16225 (WP_043083901.1, 499 aa), LG71_RS16690 (WP_043084019.1, 530 aa), LG71_RS21565 (WP_043085351.1, 559 aa)
- Gnl, Gluconolactonase (COG3386; EC 3.1.1.17): LG71_RS10340 (WP_043082468.1, 290 aa), LG71_RS16730 (WP_043084029.1, 376 aa)
- GntK, Gluconate kinase (COG3265; EC 2.7.1.12): LG71_RS01590 (WP_043080959.1, 176 aa)
- GntF, Gluconate kinase (COG1070; EC 2.7.1.12): LG71_RS02040 (WP_043081039.1, 484 aa), LG71_RS04525 (WP_043081505.1, 488 aa), LG71_RS11510 (WP_043082680.1, 486 aa), LG71_RS23150 (WP_043085776.1, 508 aa)
- Gad, Gluconate dehydratase (COG4948; EC 4.2.1.39): LG71_RS02940 (WP_043081192.1, 431 aa), LG71_RS13495 (WP_269465016.1, 372 aa), LG71_RS17665 (WP_043084286.1, 321 aa)
- CutA, Glyceraldehyde dehydrogenase large chain (COG1529; EC 1.2.99.8): LG71_RS13520 (WP_043083153.1, 1070 aa)
- CutB, Glyceraldehyde dehydrogenase medium chain (COG1319; EC 1.2.99.8): LG71_RS13520 (WP_043083153.1, 1070 aa)
- CutC, Glyceraldehyde dehydrogenase small chain (COG2080; EC 1.2.99.8): LG71_RS13525 (WP_043086524.1, 152 aa)
- GarK, Glycerate 2-kinase (COG1929; EC 2.7.1.165): LG71_RS10930 (WP_043082577.1, 378 aa)
Not found in this genome: GckA (COG2379)
